# Methanosarcina mazei JL01

Carbohydrate-active enzymes of this genome, by CAZy family (locus or protein name [GenBank protein]).
Taxonomy ID: 2209
Lineage: cellular organisms; Archaea; Methanobacteriati; Methanobacteriota; Stenosarchaea group; Methanomicrobia; Methanosarcinales; Methanosarcinaceae; Methanosarcina
Glycoside Hydrolases (GH) in 13 proteins; GlycosylTransferases (GT) in 56 proteins

GH13 (1): DKM28_11490 [QCR16547.1]
GH15 (2): DKM28_03390 [QCR15225.1]; DKM28_17575 [QCR17576.1]
GH57 (2): DKM28_17560 [QCR17573.1]; DKM28_17565 [QCR17574.1]
GH130 (3): DKM28_11535 [QCR16554.1]; DKM28_15695 [QCR17258.1]; DKM28_02210 [QCR15018.1]
GH133 (2): DKM28_02215 [QCR15019.1]; DKM28_07810 [QCR15960.1]
GH176 (3): DKM28_11485 [QCR16546.1]; DKM28_00550 [QCR14745.1]; DKM28_01915 [QCR14968.1]
GT2 (21): DKM28_11305 [QCR16521.1]; DKM28_03365 [QCR15220.1]; DKM28_14310 (fragment) [QCR17962.1]; DKM28_04290 [QCR15380.1]; DKM28_03820 [QCR15302.1]; DKM28_03345 [QCR15216.1]; DKM28_01790 [QCR14946.1]; DKM28_14380 [QCR17032.1]; DKM28_14385 [QCR17033.1]; DKM28_04800 [QCR15463.1]; DKM28_03835 [QCR15305.1]; DKM28_10010 [QCR16306.1]; DKM28_14140 [QCR16992.1]; DKM28_09545 [QCR16233.1]; DKM28_03830 [QCR15304.1]; DKM28_09980 [QCR16300.1]; DKM28_09930 [QCR16291.1]; DKM28_03375 [QCR15222.1]; DKM28_17455 [QCR17554.1]; DKM28_09635 [QCR16246.1]; DKM28_10515 [QCR16393.1]
GT2+GTnc (1): DKM28_03325 [QCR15212.1]
GT3 (1): DKM28_04175 [QCR15361.1]
GT4 (24): DKM28_03840 [QCR15306.1]; DKM28_03825 [QCR15303.1]; DKM28_09620 (fragment) [QCR16244.1]; DKM28_15690 [QCR17257.1]; DKM28_03185 (fragment) [QCR15187.1]; DKM28_09925 [QCR16290.1]; DKM28_11530 [QCR16553.1]; DKM28_11310 [QCR16522.1]; DKM28_03350 [QCR15217.1]; DKM28_03370 [QCR15221.1]; DKM28_14355 [QCR17028.1]; DKM28_03190 [QCR15188.1]; DKM28_04165 [QCR17747.1]; DKM28_14375 [QCR17031.1]; DKM28_07460 [QCR15904.1]; DKM28_04815 (fragment) [QCR15465.1]; DKM28_09920 [QCR16289.1]; DKM28_11315 [QCR16523.1]; DKM28_03850 [QCR15308.1]; DKM28_14350 [QCR17027.1]; DKM28_15700 [QCR17259.1]; DKM28_14360 [QCR17029.1]; DKM28_03845 [QCR15307.1]; DKM28_09985 [QCR16301.1]
GT35 (1): DKM28_04995 [QCR15497.1]
GT66 (6): DKM28_03860 (fragment) [QCR15309.1]; DKM28_03905 (fragment) [QCR17738.1]; DKM28_03865 (fragment) [QCR17737.1]; DKM28_03855 (fragment) [QCR17736.1]; DKM28_03305 (fragment) [QCR17729.1]; DKM28_03900 [QCR15316.1]
GTnc (1): DKM28_09645 [QCR17873.1]